# Cell cycle organisation > cell cycle control > cyclin-dependent regulation > cyclin activities > cyclin (CYL1)

Organism: Oropetium thomaeum
Source: MapMan bin assignment (PLAZA 5.0)

Genes assigned to this bin (1):
- Ot_Chr4_g21323

Identifier: 13.1.1.1.10
Parent bin: Cell cycle organisation > cell cycle control > cyclin-dependent regulation > cyclin activities
